Pathway: Other types of O-glycan biosynthesis - Mastomys coucha (southern multimammate mouse)
KEGG pathway mcoc00514
Organism: Mastomys coucha (southern multimammate mouse) (Eukaryotes > Animals > Mammals > Rodents)
Derived from the reference map by orthology, which does not show that the pathway is active here.
Class: Metabolism > Glycan biosynthesis and metabolism

Reactions
  UDP-alpha-D-galactose + Procollagen 5-hydroxy-L-lysine <=> UDP + 5-(D-Galactosyloxy)-L-lysine-procollagen (R03380, EC 2.4.1.50). Catalysed by collagen beta-1,O-galactosyltransferase: Colgalt1 (116069527), Colgalt2 (116101031); lysyl hydroxylase/galactosyltransferase/glucosyltransferase: Plod3 (116068572).
  UDP-glucose + 5-(D-Galactosyloxy)-L-lysine-procollagen <=> UDP + 1,2-D-Glucosyl-5-D-(galactosyloxy)-L-lysine-procollagen (R04491, EC 2.4.1.66). Catalysed by lysyl hydroxylase/galactosyltransferase/glucosyltransferase: Plod3.
  UDP-N-acetyl-D-galactosamine + [Protein]-L-serine <=> UDP + Tn antigen (R05907, EC 2.4.1.41). Catalysed by polypeptide N-acetylgalactosaminyltransferase: Galnt9 (116068128), Galnt17 (116068501), Galnt7 (116069322), Galntl6 (116069324), Galnt2 (116070389), 116076469, Galnt10 (116078992), Galnt16 (116079753), Galnt14 (116079795), Galnt6 (116079908), Galnt15 (116085053), Galnt1 (116086921), Galnt13 (116090180), Galnt3 (116090251), Galnt5 (116091997), Galnt12 (116095980), Galntl5 (116097572), Galnt11 (116097575), Galnt18 (116102805).
  UDP-D-galactose + Tn antigen <=> UDP + Thomsen-Friedenreich antigen (R05908, EC 2.4.1.122). Catalysed by glycoprotein-N-acetylgalactosamine 3-beta-galactosyltransferase: C1galt1 (116098564); C1GALT1-specific chaperone 1: 116069600, C1galt1c1 (116078524).
  Dolichyl phosphate D-mannose + [Protein]-L-serine <=> Dolichyl phosphate + G13027 (R07620, EC 2.4.1.109). Catalysed by dolichyl-phosphate-mannose-protein mannosyltransferase: Pomt2 (116080746), Pomt1 (116089988).
  UDP-D-xylose + G13051 <=> UDP + G03532 (R09290, EC 2.4.2.42). Catalysed by UDP-D-xylose:beta-D-glucoside alpha-1,3-D-xylosyltransferase: Gxylt1 (116078255), Gxylt2 (116099339).
  GDP-L-fucose + [Protein]-L-serine <=> GDP + G13052 (R09295, EC 2.4.1.221). Catalysed by peptide-O-fucosyltransferase: Pofut2 (116075061), Pofut1 (116091195).
  UDP-N-acetyl-D-glucosamine + G13052 <=> UDP + G13053 (R09296, EC 2.4.1.222). Catalysed by fringe: Lfng (116068671), Mfng (116075628), Rfng (116077482).
  CMP-N-acetylneuraminate + G13054 <=> CMP + G05914 (R09297, EC 2.4.3.6). Catalysed by N-acetyllactosaminide alpha-2,3-sialyltransferase (sialyltransferase 6): St3gal3 (116096515).
  CMP-N-acetylneuraminate + G13054 <=> CMP + G10982 (R09298, EC 2.4.3.1). Catalysed by beta-galactoside alpha-2,6-sialyltransferase (sialyltransferase 1): St6gal1 (116086257); beta-galactoside alpha-2,6-sialyltransferase (sialyltransferase 2): St6gal2 (116074404).
  UDP-D-galactose + G13053 <=> UDP + G13054 (R09299, EC 2.4.1.-). Catalysed by beta-1,4-galactosyltransferase 1: B4galt1 (116095826); beta-1,4-galactosyltransferase 2: B4galt2 (116096507); beta-1,4-galactosyltransferase 3: B4galt3 (116103395).
  UDP-N-acetyl-D-glucosamine + [Protein]-L-serine <=> UDP + G12573 (R09304, EC 2.4.1.255). Catalysed by protein O-GlcNAc transferase: Ogt (116087255); EGF domain-specific O-GlcNAc transferase: Eogt (116099312).
  UDP-D-glucose + [Protein]-L-serine <=> UDP + G13051 (R09315, EC 2.4.1.376). Catalysed by EGF-domain serine glucosyl/xylosyltransferase: Poglut1 (116085903).
  UDP-D-glucose + G13052 <=> UDP + G10981 (R09316, EC 2.4.1.-). Catalysed by UDP-glucose:O-linked fucose beta-1,3-glucosyltransferase: B3glct (116068809).
  UDP-D-xylose + G03532 <=> UDP + G10913 (R12637, EC 2.4.2.62). Catalysed by xylosyl alpha-1,3-xylosyltransferase: Xxylt1 (116085792).

Other genes on the map
  Pofut3 (116069114): peptide-O-fucosyltransferase [K09669; EC 2.4.1.221]
  Pofut4 (116084313): peptide-O-fucosyltransferase [K11257; EC 2.4.1.221]
